AGORA2 Moraxella bovoculi 22581, a genome-scale metabolic model of Moraxella bovoculi 22581: subsystems with one or two reactions
Reactions are grouped by the subsystem they have in other AGORA2 strains.

Benzoate degradation
1. 4-oxalocrotonate tautomerase (2HMCOXT), EC 5.3.2.6
   2-Hydroxymuconate ⇌ 4-Oxalocrotonate  (cytoplasm)
   Genes: AAX06_RS11295
2. 4-carboxymuconolactone decarboxylase (CMLDC), EC 4.1.1.44
   2-Carboxy-2,5-dihydro-5-oxofuran-2-acetate + H+ → 5-Oxo-4,5-dihydrofuran-2-acetate + CO2  (cytoplasm)
   Genes: AAX06_RS07115

Carbon fixation pathways in prokaryotes
1. 3-Hydroxypropionyl-CoA hydro-lyase (3HPCOAHL)
   3-hydroxypropanoyl-CoA(4-) ⇌ H2O + acryloyl-CoA(4-)  (cytoplasm)
   Genes: AAX06_RS00450 or AAX06_RS00985

Aminobenzoate degradation
1. 4-Nitrophenyl phosphate phosphohydrolase (4NTPPH2), EC 3.1.3.1, 3.1.3.2, 3.1.3.41
   4-nitrophenyl phosphate(2-) + H2O → H+ + phosphate + 4-Hydroxynitrobenzene, p-Nitrophenol  (cytoplasm)
   Genes: AAX06_RS10695

Pentose and glucuronate interconversions
1. arabinose-5-phosphate isomerase (A5PISO), EC 5.3.1.13
   D-ribulose 5-phosphate(2-) ⇌ D-Arabinose 5-phosphate  (cytoplasm)
   Genes: AAX06_RS05265
2. UDPglucoseNAD+ oxidoreductase (UDPGDr), EC 1.1.1.22
   H2O + 2 NAD+ + UDPglucose ⇌ 3 H+ + 2 NADH + UDP-D-glucuronate  (cytoplasm)
   Genes: AAX06_RS00410

Nucleotide sugar metabolism
1. Glucose-1-Phosphate Thymidylyltransferase (G1PTT), EC 2.7.7.24
   dTTP + D-Glucose 1-phosphate + H+ → dTDP-glucose(2-) + Diphosphate  (cytoplasm)
   Genes: AAX06_RS04120
2. DTDPglucose 4, 6-Dehydratase (TDPGDH), EC 4.2.1.46
   dTDP-glucose(2-) → dTDP-4-dehydro-6-deoxy-alpha-D-glucose(2-) + H2O  (cytoplasm)

Galactose metabolism
1. UTP-Glucose-1-Phosphate Uridylyltransferase (GALU), EC 2.7.7.9
   D-Glucose 1-phosphate + H+ + UTP ⇌ Diphosphate + UDPglucose  (cytoplasm)
   Genes: AAX06_RS00400
2. UDPglucose 4-Epimerase (UDPG4E), EC 5.1.3.2
   UDPglucose ⇌ UDP-D-galactose(2-)  (cytoplasm)
   Genes: AAX06_RS00415

tRNA Charging
1. glutamyl-tRNA reductase (GLUTRR), EC 1.2.1.70
   L-Glutamyl-tRNA(Glu) + H+ + NADPH → L-Glutamate 1-semialdehyde + NADP+ + tRNA (Glu)  (cytoplasm)
   Genes: AAX06_RS01160
2. Glutamyl-tRNA synthetase (GLUTRS), EC 6.1.1.17
   ATP + L-glutamate + tRNA (Glu) → AMP + L-Glutamyl-tRNA(Glu) + Diphosphate  (cytoplasm)
   Genes: AAX06_RS00950

Miscellaneous
1. Carboxylic Acid Dissociation (H2CO3D), EC 4.2.1.1
   CO2 + H2O ⇌ H+ + Bicarbonate  (cytoplasm)
   Genes: AAX06_RS08365

Biosynthesis of siderophore group nonribosomal peptides
1. isochorismatase (ICHORT), EC 3.3.2.1
   H2O + Isochorismate → 2,3-Dihydro-2,3-dihydroxybenzoate + Pyruvate  (cytoplasm)
   Genes: AAX06_RS03610 or AAX06_RS10615

Oxidative phosphorylation
1. Inorganic Diphosphatase (PPA), EC 3.6.1.1
   H2O + Diphosphate → H+ + 2 phosphate  (cytoplasm)
   Genes: AAX06_RS09710 or AAX06_RS04465

Others
1. NADPH protein-disulfide oxidoreductase (PRODTHLOX)
   NADP+ + Protein dithiol ⇌ H+ + NADPH + Protein disulfide  (cytoplasm)
   Genes: AAX06_RS07525
2. Peptide-methionine thioredoxin-disulfide S-oxidoreductase (TRDOXOX)
   H2O + Peptide-L-methionine + Oxidized thioredoxin ⇌ Peptide-L-methionine (R)-S-oxide + Reduced thioredoxin  (cytoplasm)
   Genes: AAX06_RS05075

Drug metabolism
1. NAD(P) transhydrogenase, periplasmatic (THD2pp), EC 1.6.1.1
   2 H+ [periplasm] + NADH [cytoplasm] + NADP+ [cytoplasm] → 2 H+ [cytoplasm] + NAD+ [cytoplasm] + NADPH [cytoplasm]

Unassigned
1. Isocitrate:NADP+ Oxidoreductase (Decarboxylating) Ec:1.1.1.42 (r0422)
   Isocitrate + NADP+ ⇌ oxalatosuccinate(3-) + H+ + NADPH  (cytoplasm)
   Genes: AAX06_RS03175
2. Oxalosuccinate:NADP+ Oxidoreductase (Decarboxylating) Ec:1.1.1.42 (r0082)
   oxalatosuccinate(3-) + H+ → 2-Oxoglutarate + CO2  (cytoplasm)
   Genes: AAX06_RS03175